Siroheme biosynthesis in Sphingomonas aerophila

Class: Porphyrin-containing compound metabolism. Proteins placed by automatic annotation (unreviewed entries).

Other members. Genes: FHS94_000205 (A0A7W9BA08), FHS94_000869 (A0A7W9BBC3)
